# Collecting duct acid secretion - Symphalangus syndactylus (siamang)
KEGG pathway ssyn04966
Organism: Symphalangus syndactylus (siamang) (Eukaryotes > Animals > Mammals > Primates)
Projected from a reference pathway through KEGG orthologs, so not all of it need apply to this organism.
Class: Organismal Systems > Excretory system

## Genes
  ATP4A (129461144): H+/K+-exchanging ATPase subunit alpha [K01542; EC 7.2.2.19]
  ATP4B (129463890): H+/K+-exchanging ATPase subunit beta [K01543; EC 7.2.2.19]
  ATP6V1A (129471718): V-type H+-transporting ATPase subunit A [K02145; EC 7.1.2.2]
  ATP6V0D2 (129485837): V-type H+-transporting ATPase subunit d [K02146]
  ATP6V0D1 (129492984): V-type H+-transporting ATPase subunit d [K02146]
  ATP6V1B1 (129462609): V-type H+-transporting ATPase subunit B [K02147]
  ATP6V1B2 (129491360): V-type H+-transporting ATPase subunit B [K02147]
  ATP6V1C2 (129467593): V-type H+-transporting ATPase subunit C [K02148]
  ATP6V1C1 (129486683): V-type H+-transporting ATPase subunit C [K02148]
  ATP6V1D (129488852): V-type H+-transporting ATPase subunit D [K02149]
  ATP6V1E2 (129463153): V-type H+-transporting ATPase subunit E [K02150]
  ATP6V1E1 (129468120): V-type H+-transporting ATPase subunit E [K02150]
  ATP6V1F (129484982): V-type H+-transporting ATPase subunit F [K02151]
  129491922: V-type H+-transporting ATPase subunit F [K02151]
  ATP6V1G3 (129458499): V-type H+-transporting ATPase subunit G [K02152]
  129460806: V-type H+-transporting ATPase subunit G [K02152]
  ATP6V1G2 (129472946): V-type H+-transporting ATPase subunit G [K02152]
  ATP6V1G1 (129478979): V-type H+-transporting ATPase subunit G [K02152]
  129487570: V-type H+-transporting ATPase subunit G [K02152]
  129468952: V-type H+-transporting ATPase subunit e [K02153]
  ATP6V0E1 (129486005): V-type H+-transporting ATPase subunit e [K02153]
  129491282: V-type H+-transporting ATPase subunit e [K02153]
  ATP6V0A2 (129460320): V-type H+-transporting ATPase subunit a [K02154]
  ATP6V0A1 (129469743): V-type H+-transporting ATPase subunit a [K02154]
  TCIRG1 (129478638): V-type H+-transporting ATPase subunit a [K02154]
  ATP6V0A4 (129485062): V-type H+-transporting ATPase subunit a [K02154]
  ATP6V0C (129462056): V-type H+-transporting ATPase 16kDa proteolipid subunit [K02155]
  129473491: V-type H+-transporting ATPase 16kDa proteolipid subunit [K02155]
  CLCNKB (129472640): chloride channel Kb [K05018]
  SLC4A1 (129469536): solute carrier family 4 (anion exchanger), member 1 [K06573]
  SLC12A7 (129464521): solute carrier family 12 (potassium/chloride transporter), member 7 [K13627]
  CA2 (129486565): carbonic anhydrase 2 [K18245; EC 4.2.1.1]
